Clusters of the STRING functional association network
Organism: Helianthus annuus

Diterpenoid biosynthesis: A0A251RWQ2, ATGA2OX8, A0A251S4W5, A0A251SGW8, A0A251SP23, A0A251SYV0, A0A251SYV9, A0A251SZ98, A0A251TFG6, G2OX2, G3OX, ATGA2OX4, A0A251UBH0, A0A251ULT8, A0A251US78, GA5, A0A251UYS4, A0A251V1D6, A0A251V7N1, GA4, ga20-ox2
Diterpenoid biosynthesis: A0A251S4W5, A0A251SGW8, A0A251TFG6, G2OX2, G3OX, ATGA2OX4, A0A251UBH0, A0A251ULT8, A0A251US78, GA5, A0A251UYS4, GA4, ga20-ox2
Gibberellin 3-beta-dioxygenase activity, and C-19 gibberellin 2-beta-dioxygenase activity: G2OX2, ATGA2OX4, A0A251UBH0, A0A251US78, GA5, GA4
Diterpenoid biosynthesis: ATGA2OX8, A0A251SYV0, A0A251SYV9, A0A251V1D6, A0A251V7N1
tRNA wobble uridine modification, and Peptidyl-diphthamide metabolic process: A0A251RKY3, A0A251RL12, A0A251RXB0, A0A251S5Q6, A0A251S5R7, A0A251S9Z6, A0A251SK48, A0A251SQJ6, A0A251SVR5, A0A251T4A6, KTI12, A0A251TCR7, A0A251TUA3, A0A251U0J5, ELP2, ELP6, ELO2, ELO1, DPH3, A0A251UKY7, A0A251URX1, A0A251USL4, A0A251UXM5, A0A251V3Z0, A0A251V7V0, A0A251V8T8, ELO3, A0A251VJG4
Ent-kaurene oxidase activity, and Diterpenoid biosynthesis: KS1, GA2, A0A251S257, ATGA2OX1, A0A251SV97, A0A251SWY2, A0A251TMF5, A0A251TYE3, A0A251U1R2, KSL7, KAO1
Ent-kaurene oxidase activity, and Ent-kaurenoate oxidase activity: GA2, A0A251TYE3, A0A251U1R2, KSL7, KAO1
Elongator holoenzyme complex, and Protein urmylation: A0A251RKY3, A0A251RL12, A0A251S5Q6, A0A251S5R7, A0A251S9Z6, A0A251SVR5, A0A251T4A6, KTI12, A0A251TCR7, A0A251TUA3, ELP2, ELP6, ELO2, ELO1, DPH3, A0A251USL4, ELO3
Protein of unknown function DUF2045, and Non-haem dioxygenase in morphine synthesis N-terminal: A0A251T4U5, HY6H, A0A251TGH9, A0A251TJ45, A0A251UAP5
Elongator holoenzyme complex, and Cytosolic tRNA wobble base thiouridylase complex: A0A251RKY3, A0A251RL12, A0A251SVR5, KTI12, A0A251TCR7, A0A251TUA3, ELP2, ELO2, ELO1, DPH3, A0A251USL4, ELO3
Mixed, incl. Agglutinin domain, and Proteolipid membrane potential modulator: A0A251RVN1, A0A251SLE3, A0A251SSH7, A0A251T0L5, A0A251U2S0, A0A251UCL7, A0A251UG69
Iron ion import across plasma membrane, and RF2-like transcription factor, bZIP domain: A0A251RN95, A0A251SB77, A0A251TZ52, ZN363, A0A251U0V7, A0A251VH15
Mixed, incl. F-box protein AUF1-like, and Positive regulation of cell growth: A0A251SAG8, A0A251SXY4, A0A251T3B5, A0A251T7B8, A0A251T978, A0A251T981, A0A251THQ0, A0A251U5J4, A0A251UQR8, A0A251UUU4, A0A251VED6, A0A251VGC1
Elongator holoenzyme complex: A0A251SVR5, ELP2, ELO2, ELO1, ELO3
F-box protein AUF1-like, and N,N-dimethylaniline monooxygenase activity: A0A251T7B8, A0A251T978, A0A251THQ0, A0A251UUU4, A0A251VED6
Cellular response to hexose stimulus, and Transcription factor AIB/MYC-like: A0A251S5M3, A0A251SWP6, A0A251SWQ3, A0A251SX42, A0A251SXH0, A0A251SXT7, A0A251TGK7, A0A251TLT8, ATMYB58, A0A251VBG6
Transcription factor AIB/MYC-like, and Cellular response to hexose stimulus: A0A251S5M3, A0A251SXH0, A0A251TGK7, A0A251TLT8, ATMYB58
Mostly uncharacterized, incl. Protein OBERON, and Sulfhydryl oxidase: A0A251RM74, A0A251RNN0, A0A251RTP2, A0A251RTT2, A0A251RV78, A0A251RX28, A0A251RXL0, PVIP, A0A251S2I0, A0A251S5W5, A0A251S753, AtQSOX2, A0A251SBL2, A0A251SL97, A0A251SVJ1, A0A251SVR7, A0A251SW73, A0A251SY39, A0A251T076, MO1, A0A251T3H2, A0A251T5A3, A0A251T8E4, A0A251TB84, A0A251TID4, A0A251TIE5, A0A251TL41, A0A251TPG5, A0A251TUM5, A0A251U2A9, A0A251U346, A0A251U5Y8, A0A251U601, A0A251U922, A0A251UD26, A0A251UF21, A0A251UFX9, A0A251UL12, A0A251US84, A0A251UUC8, A0A251UVK7, A0A251UY18, A0A251V1F8, A0A251V474, A0A251V4N3, A0A251V643, A0A251V6H1, A0A251VFE0, A0A251VJB4, PVIP-2, A0A251VQ00
Mixed, incl. Protein OBERON, and Sulfhydryl oxidase: A0A251RNN0, A0A251RTP2, A0A251RTT2, A0A251RV78, A0A251RX28, A0A251RXL0, PVIP, A0A251S2I0, A0A251S5W5, A0A251S753, AtQSOX2, A0A251SBL2, A0A251SL97, A0A251SVR7, A0A251SY39, A0A251T076, MO1, A0A251T3H2, A0A251T5A3, A0A251TB84, A0A251TID4, A0A251TPG5, A0A251TUM5, A0A251U2A9, A0A251U346, A0A251U5Y8, A0A251U601, A0A251UD26, A0A251UF21, A0A251UFX9, A0A251UL12, A0A251US84, A0A251UVK7, A0A251UY18, A0A251V1F8, A0A251V474, A0A251V6H1, A0A251VFE0, A0A251VJB4, PVIP-2, A0A251VQ00
Mixed, incl. Protein OBERON, and Sulfhydryl oxidase: A0A251RNN0, A0A251RTP2, A0A251RTT2, A0A251RV78, A0A251RX28, A0A251RXL0, PVIP, A0A251S2I0, A0A251S5W5, A0A251S753, AtQSOX2, A0A251SBL2, A0A251SVR7, A0A251SY39, A0A251T076, MO1, A0A251T3H2, A0A251T5A3, A0A251TB84, A0A251TID4, A0A251TPG5, A0A251U2A9, A0A251U346, A0A251U5Y8, A0A251U601, A0A251UF21, A0A251UFX9, A0A251UVK7, A0A251UY18, A0A251V1F8, A0A251V474, A0A251V6H1, A0A251VFE0, A0A251VJB4, PVIP-2, A0A251VQ00
Mixed, incl. Protein OBERON, and Sulfhydryl oxidase: A0A251RNN0, A0A251RTP2, A0A251RTT2, A0A251RV78, A0A251RX28, A0A251RXL0, PVIP, A0A251S2I0, A0A251S5W5, A0A251S753, AtQSOX2, A0A251SBL2, A0A251SVR7, A0A251T076, MO1, A0A251T3H2, A0A251T5A3, A0A251TB84, A0A251TID4, A0A251TPG5, A0A251U2A9, A0A251U5Y8, A0A251U601, A0A251UF21, A0A251UFX9, A0A251UVK7, A0A251UY18, A0A251V6H1, A0A251VFE0, A0A251VJB4, PVIP-2
Mixed, incl. Protein OBERON, and Sulfhydryl oxidase: A0A251RNN0, A0A251RTT2, A0A251RV78, A0A251RX28, PVIP, A0A251S2I0, A0A251S753, AtQSOX2, A0A251SBL2, A0A251SVR7, A0A251T076, MO1, A0A251T3H2, A0A251T5A3, A0A251TID4, A0A251TPG5, A0A251U2A9, A0A251U601, A0A251UF21, A0A251UFX9, A0A251UVK7, A0A251UY18, A0A251V6H1, A0A251VFE0, A0A251VJB4, PVIP-2
Mixed, incl. Protein OBERON, and Sulfhydryl oxidase: A0A251RV78, A0A251RX28, PVIP, A0A251S2I0, A0A251S753, AtQSOX2, A0A251SBL2, A0A251SVR7, A0A251T076, MO1, A0A251T3H2, A0A251T5A3, A0A251TID4, A0A251TPG5, A0A251U2A9, A0A251U601, A0A251UVK7, A0A251V6H1, A0A251VFE0, A0A251VJB4, PVIP-2
Mixed, incl. Protein OBERON, and Sulfhydryl oxidase: PVIP, A0A251S2I0, A0A251S753, AtQSOX2, A0A251SBL2, A0A251SVR7, A0A251T076, MO1, A0A251T3H2, A0A251T5A3, A0A251TID4, A0A251TPG5, A0A251U2A9, A0A251UVK7, A0A251VJB4, PVIP-2
Oberon, coiled-coil region, and Sulfhydryl oxidase: PVIP, A0A251SVR7, MO1, A0A251VJB4, PVIP-2
Protein OBERON, and Coactivator CBP, KIX domain superfamily: A0A251S2I0, A0A251S753, A0A251T3H2, A0A251T5A3, A0A251TID4, A0A251TPG5, A0A251UVK7
Cytochrome P450 superfamily: A0A251SVJ1, A0A251SW73, A0A251TIE5, A0A251U922, A0A251V4N3, A0A251V643
Peptidyl-diphthamide metabolic process: A0A251RXB0, A0A251SK48, A0A251SQJ6, A0A251UKY7, A0A251URX1, A0A251UXM5, A0A251V3Z0, A0A251V7V0, A0A251V8T8, A0A251VJG4
Peptidyl-diphthamide metabolic process: A0A251SK48, A0A251UKY7, A0A251URX1, A0A251V3Z0, A0A251VJG4
Peptidase C1A, and Serpin, conserved site: A0A251RMW9, A0A251RN87, A0A251RWK8, A0A251S0C2, A0A251S0D3, A0A251S0R3, A0A251S1N9, A0A251S200, A0A251SMN2, A0A251SVQ5, A0A251SW02, A0A251SW70, A0A251T7U3, A0A251TB86, A0A251TM33, A0A251TV20, A0A251U3C7, A0A251U6L0, A0A251U6S0, A0A251U7Y2, ERVB, A0A251UIH1, A0A251UR02, A0A251US07, A0A251UT36, A0A251UVT8, A0A251UVU4, A0A251UVV5, A0A251UVW9, A0A251UVX0, A0A251UW51, A0A251UW76, A0A251UWM8, A0A251UWN4, A0A251UWR5, A0A251UWX3, A0A251UWZ7, A0A251UXE3, A0A251UXN2, A0A251UXR1, A0A251UYS8, A0A251UZS2, A0A251V2W5, SAG39, A0A251VAI1, A0A251VBR5, A0A251VD14, A0A251VD19, A0A251VD25, A0A251VDI9, A0A251VFM5, A0A251VFS7, A0A251VG51, A0A251VG63, A0A251VNZ0, A0A251VRX1, A0A251VSR8
Peptidase C1A: A0A251RN87, A0A251RWK8, A0A251S0C2, A0A251S0D3, A0A251S0R3, A0A251S1N9, A0A251S200, A0A251SMN2, A0A251SVQ5, A0A251SW70, A0A251T7U3, A0A251TB86, A0A251TM33, A0A251TV20, A0A251U3C7, A0A251U6L0, A0A251U6S0, A0A251U7Y2, ERVB, A0A251UIH1, A0A251US07, A0A251UT36, A0A251UVT8, A0A251UVU4, A0A251UVV5, A0A251UVW9, A0A251UVX0, A0A251UW51, A0A251UW76, A0A251UWM8, A0A251UWN4, A0A251UWR5, A0A251UWX3, A0A251UWZ7, A0A251UXE3, A0A251UXN2, A0A251UXR1, A0A251UYS8, A0A251UZS2, A0A251V2W5, A0A251VAI1, A0A251VBR5, A0A251VD14, A0A251VD25, A0A251VDI9, A0A251VFM5, A0A251VFS7, A0A251VG63, A0A251VNZ0, A0A251VRX1, A0A251VSR8
Peptidase C1A: A0A251RN87, A0A251RWK8, A0A251S0C2, A0A251S0D3, A0A251S0R3, A0A251S1N9, A0A251S200, A0A251SMN2, A0A251SW70, A0A251T7U3, A0A251TB86, A0A251TM33, A0A251TV20, A0A251U3C7, A0A251U6L0, A0A251U6S0, A0A251U7Y2, ERVB, A0A251UIH1, A0A251US07, A0A251UVT8, A0A251UVU4, A0A251UVV5, A0A251UVW9, A0A251UVX0, A0A251UW51, A0A251UWM8, A0A251UWN4, A0A251UWR5, A0A251UWX3, A0A251UWZ7, A0A251UXE3, A0A251UXN2, A0A251UXR1, A0A251UYS8, A0A251UZS2, A0A251V2W5, A0A251VAI1, A0A251VBR5, A0A251VD25, A0A251VDI9, A0A251VFS7, A0A251VNZ0, A0A251VRX1, A0A251VSR8
Peptidase C1A: A0A251RN87, A0A251RWK8, A0A251S0C2, A0A251S0D3, A0A251S0R3, A0A251S1N9, A0A251SMN2, A0A251SW70, A0A251T7U3, A0A251TB86, A0A251TM33, A0A251TV20, A0A251U3C7, A0A251U6L0, A0A251U6S0, A0A251U7Y2, ERVB, A0A251UIH1, A0A251US07, A0A251UVU4, A0A251UVV5, A0A251UVW9, A0A251UVX0, A0A251UW51, A0A251UWM8, A0A251UWR5, A0A251UWX3, A0A251UWZ7, A0A251UXE3, A0A251UXN2, A0A251UXR1, A0A251UYS8, A0A251UZS2, A0A251V2W5, A0A251VAI1, A0A251VD25, A0A251VNZ0, A0A251VRX1, A0A251VSR8
Papain family cysteine protease, and Peptidase C1-like family: A0A251RN87, A0A251RWK8, A0A251S0C2, A0A251S0D3, A0A251S0R3, A0A251SMN2, A0A251T7U3, A0A251TB86, A0A251TM33, A0A251TV20, A0A251U3C7, A0A251U6L0, A0A251U6S0, A0A251U7Y2, ERVB, A0A251UIH1, A0A251US07, A0A251UVU4, A0A251UVV5, A0A251UVW9, A0A251UVX0, A0A251UW51, A0A251UWM8, A0A251UWX3, A0A251UWZ7, A0A251UXE3, A0A251UXN2, A0A251UXR1, A0A251UYS8, A0A251UZS2, A0A251V2W5, A0A251VAI1, A0A251VD25
Papain family cysteine protease, and Peptidase C1-like family: A0A251RN87, A0A251RWK8, A0A251S0C2, A0A251S0D3, A0A251S0R3, A0A251TB86, A0A251TM33, A0A251U3C7, A0A251U6L0, A0A251U6S0, A0A251U7Y2, ERVB, A0A251UIH1, A0A251US07, A0A251UVU4, A0A251UVV5, A0A251UVW9, A0A251UW51, A0A251UWM8, A0A251UWX3, A0A251UWZ7, A0A251UXE3, A0A251UXN2, A0A251UXR1, A0A251UYS8, A0A251UZS2, A0A251V2W5, A0A251VAI1
Papain family cysteine protease, and Peptidase C1-like family: A0A251RWK8, A0A251S0C2, A0A251S0D3, A0A251S0R3, A0A251U3C7, A0A251U6S0, A0A251U7Y2, ERVB, A0A251UIH1, A0A251US07, A0A251UVU4, A0A251UVV5, A0A251UVW9, A0A251UW51, A0A251UWX3, A0A251UWZ7, A0A251UXE3, A0A251UXN2, A0A251UXR1, A0A251UYS8, A0A251UZS2, A0A251VAI1
Peptidase C1-like family, and Papain family cysteine protease: A0A251RWK8, A0A251S0R3, A0A251U3C7, A0A251U6S0, A0A251U7Y2, ERVB, A0A251UIH1, A0A251US07, A0A251UVU4, A0A251UVV5, A0A251UW51, A0A251UWX3, A0A251UWZ7, A0A251UXE3, A0A251UXN2, A0A251UXR1, A0A251VAI1
Papain family cysteine protease, and Peptidase C1-like family: A0A251U3C7, A0A251U6S0, A0A251U7Y2, ERVB, A0A251UIH1, A0A251UVU4, A0A251UVV5, A0A251UW51, A0A251UWX3, A0A251UWZ7, A0A251UXR1, A0A251VAI1
Papain family cysteine protease, and Peptidase C1-like family: A0A251U3C7, A0A251U7Y2, ERVB, A0A251UVU4, A0A251UWX3, A0A251UWZ7, A0A251VAI1
Papain family cysteine protease, and Peptidase C1-like family: A0A251S0C2, A0A251S0D3, A0A251UVW9, A0A251UYS8, A0A251UZS2
